Lipid IV(A) biosynthesis in Anabaenopsis circularis NIES-21

Class: Glycolipid biosynthesis. Proteins placed by automatic annotation (unreviewed entries).

Sub-pathway: lipid IV(A) from (3R)-3-hydroxytetradecanoyl-[acyl-carrier-protein] and UDP-N-acetyl-alpha-D-glucosamine
Step 1 of 6: acyl-[acyl-carrier-protein]--UDP-N-acetylglucosamine O-acyltransferase (EC 2.3.1.129). Genes: lpxA (NIES21_05260, A0A1Z4GBP6)
  a (3R)-hydroxyacyl-[ACP] + UDP-N-acetyl-alpha-D-glucosamine = a UDP-3-O-[(3R)-3-hydroxyacyl]-N-acetyl-alpha-D-glucosamine + holo-[ACP] [RHEA:67812]
Step 2 of 6: UDP-3-O-acyl-N-acetylglucosamine deacetylase (EC 3.5.1.108). Genes: lpxC (NIES21_05240, A0A1Z4GBQ7)
  a UDP-3-O-[(3R)-3-hydroxyacyl]-N-acetyl-alpha-D-glucosamine + H2O = a UDP-3-O-[(3R)-3-hydroxyacyl]-alpha-D-glucosamine + acetate [RHEA:67816]
